L-homocysteine biosynthesis in Nocardioides marinus

Class: Amino-acid biosynthesis. Proteins placed by automatic annotation (unreviewed entries).

Sub-pathway: L-homocysteine from S-adenosyl-L-homocysteine
Step 1 of 1: adenosylhomocysteinase (EC 3.13.2.1). Genes: ahcY (BKA05_000803, A0A7Y9YBR6)
  S-adenosyl-L-homocysteine + H2O = L-homocysteine + adenosine [RHEA:21708]
